Riboflavin biosynthesis in Acetobacter fabarum

Class: Cofactor biosynthesis. Proteins placed by automatic annotation (unreviewed entries).

Sub-pathway: 2-hydroxy-3-oxobutyl phosphate from D-ribulose 5-phosphate
Step 1 of 1: 3,4-dihydroxy-2-butanone-4-phosphate synthase (EC 4.1.99.12); GTP cyclohydrolase II (EC 3.5.4.25). Genes: ribB (B8X00_09540, A0A269XWV8)
  D-ribulose 5-phosphate = (2S)-2-hydroxy-3-oxobutyl phosphate + formate + H(+) [RHEA:18457]
  GTP + 4 H2O = 2,5-diamino-6-hydroxy-4-(5-phosphoribosylamino)-pyrimidine + formate + 2 phosphate + 3 H(+) [RHEA:23704]

Sub-pathway: riboflavin from 2-hydroxy-3-oxobutyl phosphate and 5-amino-6-(D-ribitylamino)uracil
Step 1 of 2: 6,7-dimethyl-8-ribityllumazine synthase (EC 2.5.1.78). Genes: ribH (B8X00_09535, A0A269XWT2)
  (2S)-2-hydroxy-3-oxobutyl phosphate + 5-amino-6-(D-ribitylamino)uracil = 6,7-dimethyl-8-(1-D-ribityl)lumazine + phosphate + 2 H2O + H(+) [RHEA:26152]

Not placed at a step:
Other members. Genes: B8X00_09550 (A0A269XZE6)
